# SDC3
Organism: Gallus gallus
Protein name: Syndecan-3

Ligands in cell-cell communication lists:
- AGRP: listed by ConnectomeDB2025; inferred from the human pair; PMID 11461706
- ANGPTL4: listed by ConnectomeDB2025; inferred from the human pair; PMID 29017031
- ARTN: listed by ConnectomeDB2025; inferred from the human pair; PMID 21200028
- COL5A1: listed by ConnectomeDB2025; inferred from the human pair; PMID 11751872
- FGF2 (Fibroblast growth factor 2): listed by ConnectomeDB2025; inferred from the human pair; PMID 8344959
- GDNF: listed by ConnectomeDB2025; inferred from the human pair; PMID 21200028
- MDK: listed by ConnectomeDB2025; inferred from the human pair; PMID 9089390
- NRTN: listed by ConnectomeDB2025; inferred from the human pair; PMID 21200028
- PTN (Pleiotrophin): listed by ConnectomeDB2025; inferred from the human pair; PMID 8175719